Teichoic acid biosynthesis - Skermanella cutis
KEGG pathway skt00552
Organism: Skermanella cutis (Prokaryotes > Bacteria > Alphaproteobacteria > Skermanella)
The steps and any description are KEGG's general ones. This genome's genes are matched to them by orthology.
Class: Metabolism > Glycan biosynthesis and metabolism

## Reactions
* di-trans,poly-cis-Undecaprenyl diphosphate => di-trans,poly-cis-Undecaprenyl phosphate. di-trans,poly-cis-Undecaprenyl diphosphate + H2O <=> di-trans,poly-cis-Undecaprenyl phosphate + Orthophosphate (R05627, EC 3.6.1.27). Catalysed by undecaprenyl-diphosphatase: IGS68_17955.
